EMBL GEMs Pontibacillus litoralis JSM 072002: Oxidative Phosphorylation
Organism: Pontibacillus litoralis JSM 072002
9 reactions and 13 genes.
The model file names no subsystems; reactions are grouped by the subsystem or pathway that their identifiers have in BiGG, VMH, KEGG or MetaCyc, so a group may be only a fragment of its pathway.

1. Calcium transport via ABC system, EC 3.6.3.8
   ATP [cytosol] + H2O [cytosol] + Calcium [extracellular space] → ADP [cytosol] + Calcium [cytosol] + H+ [cytosol] + Phosphate [cytosol]
   Genes: WP_036834370.1

2. L-Lactate dehydrogenase (ubiquinone), EC 1.1.2.3
   L-Lactate + Ubiquinone-8 → Pyruvate + Ubiquinol-8  (cytosol)
   Genes: WP_036835348.1 and WP_036835351.1 and WP_036835353.1

3. L-Lactate dehydrogenase (menaquinone), EC 1.1.2.3
   L-Lactate + Menaquinone 8 → Menaquinol 8 + Pyruvate  (cytosol)
   Genes: WP_036835348.1 and WP_036835351.1 and WP_036835353.1

4. NADH dehydrogenase (menaquinone-8 & 0 protons)
   H+ + Menaquinone 8 + Nicotinamide adenine dinucleotide - reduced → Menaquinol 8 + Nicotinamide adenine dinucleotide  (cytosol)
   Genes: WP_036833236.1 or WP_036835650.1

5. NADH dehydrogenase (ubiquinone-8 )
   H+ + Nicotinamide adenine dinucleotide - reduced + Ubiquinone-8 → Nicotinamide adenine dinucleotide + Ubiquinol-8  (cytosol)
   Genes: WP_036833236.1

6. NADPH Quinone Reductase (Ubiquinone-8)
   H+ + Nicotinamide adenine dinucleotide phosphate - reduced + Ubiquinone-8 → Nicotinamide adenine dinucleotide phosphate + Ubiquinol-8  (cytosol)
   Genes: WP_036835311.1

7. NADPH Quinone Reductase (Menaquinone-8)
   H+ + Menaquinone 8 + Nicotinamide adenine dinucleotide phosphate - reduced → Menaquinol 8 + Nicotinamide adenine dinucleotide phosphate  (cytosol)
   Genes: WP_036835650.1

8. QRr
   H+ + Nicotinamide adenine dinucleotide phosphate - reduced + Ubiquinone → Nicotinamide adenine dinucleotide phosphate + Ubiquinol  (cytosol)
   Genes: WP_036835311.1

9. Thioredoxin reductase (NADPH), EC 1.8.1.9
   H+ + Nicotinamide adenine dinucleotide phosphate - reduced + Oxidized thioredoxin → Nicotinamide adenine dinucleotide phosphate + Reduced thioredoxin  (cytosol)
   Genes: WP_036832959.1 or WP_036833369.1 or WP_036834237.1 or WP_036834300.1 or WP_036834347.1 or WP_036834697.1